LPS lipid A biosynthesis in Luteimonas granuli

Class: Bacterial outer membrane biogenesis. Proteins placed by automatic annotation (unreviewed entries).

Member: UDP-N-acetylglucosamine diphosphorylase (EC 2.7.7.23); glucosamine-1-phosphate N-acetyltransferase (EC 2.3.1.157). Genes: glmU (FPZ22_05915, A0A518N7H7)
  N-acetyl-alpha-D-glucosamine 1-phosphate + UTP + H(+) = UDP-N-acetyl-alpha-D-glucosamine + diphosphate [RHEA:13509]
  alpha-D-glucosamine 1-phosphate + acetyl-CoA = N-acetyl-alpha-D-glucosamine 1-phosphate + CoA + H(+) [RHEA:13725]
Member: UDP-3-O-(3-hydroxymyristoyl)glucosamine N-acyltransferase (EC 2.3.1.191). Genes: lpxD (FPZ22_01635, A0A518N1G2)
  a UDP-3-O-[(3R)-3-hydroxyacyl]-alpha-D-glucosamine + a (3R)-hydroxyacyl-[ACP] = a UDP-2-N,3-O-bis[(3R)-3-hydroxyacyl]-alpha-D-glucosamine + holo-[ACP] + H(+) [RHEA:53836]
Member: lipid-A-disaccharide synthase (EC 2.4.1.182). Genes: lpxB (FPZ22_01650, A0A518N1J3)
  a lipid X + a UDP-2-N,3-O-bis[(3R)-3-hydroxyacyl]-alpha-D-glucosamine = a lipid A disaccharide + UDP + H(+) [RHEA:67828]
